# Phenylalanine metabolism - Aeromonas schubertii
KEGG pathway asr00360
Organism: Aeromonas schubertii (Prokaryotes > Bacteria > other Gammaproteobacteria > Aeromonas)
Projected from a reference pathway through KEGG orthologs, so not all of it need apply to this organism.
Only part of this genome's gene assignments is listed here.
Class: Metabolism > Amino acid metabolism

## Reactions
  Phenylpyruvate <=> L-Phenylalanine. L-Phenylalanine + 2-Oxoglutarate <=> Phenylpyruvate + L-Glutamate (R00694, EC 2.6.1.1, 2.6.1.57, 2.6.1.9). Catalysed by aspartate aminotransferase: aspC (WL1483_3290); histidinol-phosphate aminotransferase: hisC (WL1483_1602); aromatic-amino-acid transaminase: tyrB (WL1483_3693).
  D-Phenylalanine => Phenylpyruvate. D-Phenylalanine + H2O + Quinone <=> Phenylpyruvate + Ammonia + Hydroquinone (R01374, EC 1.4.5.1). Catalysed by D-amino-acid dehydrogenase: dadA (WL1483_40).
  Phenylpyruvate => 2-Hydroxyphenylacetate. Phenylpyruvate + Oxygen <=> 2-Hydroxyphenylacetate + CO2 (R01372, EC 1.13.11.27). Catalysed by 4-hydroxyphenylpyruvate dioxygenase: vllY (WL1483_447).
  2-Phenylacetamide => Phenylacetic acid. 2-Phenylacetamide + H2O <=> Phenylacetic acid + Ammonia (R02540, EC 3.5.1.4). Catalysed by amidase: WL1483_4130.
  L-Phenylalanine => N-Acetyl-L-phenylalanine. Acetyl-CoA + L-Phenylalanine <=> CoA + N-Acetyl-L-phenylalanine (R00693, EC 2.3.1.53). Catalysed by L-phenylalanine/L-methionine N-acetyltransferase: yhhY (WL1483_2352).
  L-Phenylalanine => 2-Phenylacetamide. L-Phenylalanine + Oxygen <=> 2-Phenylacetamide + CO2 (R00698, EC 1.11.1.21). Catalysed by catalase-peroxidase: katG1 (WL1483_4213).
  L-Phenylalanine => L-Tyrosine. Tetrahydrobiopterin + L-Phenylalanine + Oxygen <=> Dihydrobiopterin + L-Tyrosine + H2O (R01795, EC 1.14.16.1). Catalysed by phenylalanine-4-hydroxylase: phhA (WL1483_3766).
